Organism: Ceratophyllum demersum
Source: MapMan bin assignment (PLAZA 5.0)

Genes assigned to this bin (3):
- CDE04G0694
- CDE04G3600
- CDE12G0423

MapMan bin: Cell cycle organisation > mitosis and meiosis > sister chromatid separation > cohesin loading > adherin-recruiting kinase (CDC7)
Identifier: 13.3.4.2.2
Parent bin: Cell cycle organisation > mitosis and meiosis > sister chromatid separation > cohesin loading
